Tryptophan metabolism - Sulfitobacter alexandrii
KEGG pathway suam00380
Organism: Sulfitobacter alexandrii (Prokaryotes > Bacteria > Alphaproteobacteria > Sulfitobacter)
Derived from the reference map by orthology, which does not show that the pathway is active here.
Class: Metabolism > Amino acid metabolism

[Reactions]
* L-Tryptophan => L-Formylkynurenine. L-Tryptophan + Oxygen <=> L-Formylkynurenine (R00678, EC 1.13.11.11). Catalysed by tryptophan 2,3-dioxygenase: BOO69_10905.
* 3-Hydroxy-L-kynurenine => 3-Hydroxyanthranilate. 3-Hydroxy-L-kynurenine + H2O <=> 3-Hydroxyanthranilate + L-Alanine (R02668, EC 3.7.1.3). Catalysed by kynureninase: BOO69_10900, BOO69_18200.
* 5-Hydroxy-L-tryptophan => Serotonin. 5-Hydroxy-L-tryptophan <=> Serotonin + CO2 (R02701, EC 4.1.1.28). Catalysed by aromatic-L-amino-acid/L-tryptophan decarboxylase: BOO69_10945.
* L-Tryptophan => Tryptamine. L-Tryptophan <=> Tryptamine + CO2 (R00685, EC 4.1.1.105, 4.1.1.28). Catalysed by aromatic-L-amino-acid/L-tryptophan decarboxylase: BOO69_10945.
* 3-Hydroxyanthranilate => Cinnavalininate. 2 3-Hydroxyanthranilate + 4 Oxygen <=> Cinnavalininate + 2 Superoxide + 2 Hydrogen peroxide + 2 H+ (R02670, EC 1.11.1.21, 1.11.1.6). Catalysed by catalase: BOO69_15855; catalase-peroxidase: BOO69_12435.
* Indole-3-acetaldehyde => Indole-3-acetate. Indole-3-acetaldehyde + NAD+ + H2O <=> Indole-3-acetate + NADH + H+ (R02678, EC 1.2.1.3). Catalysed by aldehyde dehydrogenase (NAD+): BOO69_16395, BOO69_16530.
* (Indol-3-yl)acetamide => Indole-3-acetate. (Indol-3-yl)acetamide + H2O <=> Indole-3-acetate + Ammonia (R03096, EC 3.5.1.4). Catalysed by amidase: BOO69_00525, BOO69_09805, BOO69_14230, BOO69_19065.
* 3-Indoleacetonitrile => (Indol-3-yl)acetamide. (Indol-3-yl)acetamide <=> 3-Indoleacetonitrile + H2O (R04020, EC 4.2.1.84). Catalysed by nitrile hydratase subunit alpha: BOO69_05585; nitrile hydratase subunit beta: BOO69_05590.
* L-Formylkynurenine => Formylanthranilate. L-Formylkynurenine + H2O <=> Formylanthranilate + L-Alanine (R03936, EC 3.7.1.3). Catalysed by kynureninase: BOO69_10900, BOO69_18200.
* L-Kynurenine => Anthranilate. L-Kynurenine + H2O <=> Anthranilate + L-Alanine (R00987, EC 3.7.1.3). Catalysed by kynureninase: BOO69_10900, BOO69_18200.
* 2-Oxoadipate => Glutaryl-CoA. 2-Oxoadipate + CoA + NAD+ <=> Glutaryl-CoA + CO2 + NADH + H+ (R01933, EC 1.2.1.-). Catalysed by dihydrolipoyl dehydrogenase: BOO69_10485, BOO69_13775; 2-oxoglutarate dehydrogenase E2 component (dihydrolipoamide succinyltransferase): BOO69_13755.
* Glutaryl-CoA => Crotonoyl-CoA. Glutaryl-CoA + Electron-transferring flavoprotein <=> Crotonoyl-CoA + Reduced electron-transferring flavoprotein + CO2 (R02488, EC 1.3.8.6). Catalysed by glutaryl-CoA dehydrogenase: BOO69_04455.
* Crotonoyl-CoA => (S)-3-Hydroxybutanoyl-CoA. (S)-3-Hydroxybutanoyl-CoA <=> Crotonoyl-CoA + H2O (R03026, EC 4.2.1.17). Catalysed by 3-hydroxyacyl-CoA dehydrogenase / enoyl-CoA hydratase / 3-hydroxybutyryl-CoA epimerase: BOO69_04340, BOO69_15080.
* (S)-3-Hydroxybutanoyl-CoA => Acetoacetyl-CoA. (S)-3-Hydroxybutanoyl-CoA + NAD+ <=> Acetoacetyl-CoA + NADH + H+ (R01975, EC 1.1.1.35). Catalysed by 3-hydroxyacyl-CoA dehydrogenase / enoyl-CoA hydratase / 3-hydroxybutyryl-CoA epimerase: BOO69_04340, BOO69_15080.
* Acetoacetyl-CoA => Acetyl-CoA. 2 Acetyl-CoA <=> CoA + Acetoacetyl-CoA (R00238, EC 2.3.1.9). Catalysed by acetyl-CoA C-acetyltransferase: BOO69_02375, BOO69_04350, BOO69_15075, BOO69_15785, BOO69_16590, BOO69_17580.
* 5-Hydroxykynurenine => 5-Hydroxykynurenamine. 5-Hydroxykynurenamine + CO2 <=> 5-Hydroxykynurenine (R04909, EC 4.1.1.28). Catalysed by aromatic-L-amino-acid/L-tryptophan decarboxylase: BOO69_10945.
* 5-Hydroxyindoleacetaldehyde => 5-Hydroxyindoleacetate. 5-Hydroxyindoleacetaldehyde + NAD+ + H2O <=> 5-Hydroxyindoleacetate + H+ + NADH (R04903, EC 1.2.1.3). Catalysed by aldehyde dehydrogenase (NAD+): BOO69_16395, BOO69_16530.

[Compounds on the reference map, across all species]
Acetyl-CoA; L-Tryptophan; Anthranilate; 2-Oxoadipate; L-Kynurenine; Indolepyruvate; Acetoacetyl-CoA; Tryptamine; Indole; Glutaryl-CoA; 3-Hydroxyanthranilate; Indole-3-acetaldehyde; 5-Hydroxy-L-tryptophan; Serotonin; Crotonoyl-CoA; Indole-3-acetate; Indole-3-ethanol; N-Acetylserotonin; 7,8-Dihydroxykynurenate; (S)-3-Hydroxybutanoyl-CoA; 7,8-Dihydro-7,8-dihydroxykynurenate; 4-(2-Aminophenyl)-2,4-dioxobutanoate; Melatonin; 4-Hydroxy-2-quinolinecarboxylic acid; 2-Aminophenol; 2-Aminophenoxazin-3-one; N-Acetylisatin; 2-Aminomuconate; N-Acetylindoxyl; Xanthurenic acid; (Indol-3-yl)acetamide; L-Formylkynurenine; 2,3-Dihydroxyindole; Indole-3-acetaldehyde oxime; 3-Indoleacetonitrile; 3-Hydroxy-L-kynurenine; (Indol-3-yl)glycolaldehyde; gamma-Oxalocrotonate; 2-Formylaminobenzaldehyde; Quinolinate; 2-Aminomuconate semialdehyde; 2-Amino-3-carboxymuconate semialdehyde; 5-Hydroxyindoleacetaldehyde; 5-Hydroxyindoleacetate; 3-Hydroxykynurenamine; 4,8-Dihydroxyquinoline; 5-Hydroxykynurenamine; 4,6-Dihydroxyquinoline; Cinnavalininate; 5-(3'-Carboxy-3'-oxopropenyl)-4,6-dihydroxypicolinate; Formyl-N-acetyl-5-methoxykynurenamine; 6-Hydroxymelatonin; 3-Methylindolepyruvate; 4-(2-Amino-3-hydroxyphenyl)-2,4-dioxobutanoate; 5-Hydroxyindolepyruvate; Formyl-5-hydroxykynurenamine; 5-Hydroxy-N-formylkynurenine; 5-Hydroxykynurenine; 4-(2-Amino-5-hydroxyphenyl)-2,4-dioxobutanoate; Formylanthranilate; 5-(2'-Formylethyl)-4,6-dihydroxypicolinate; 5-(2'-Carboxyethyl)-4,6-dihydroxypicolinate; 5-(3'-Carboxy-3'-oxopropyl)-4,6-dihydroxypicolinate; Indoxyl; 5-Methoxytryptamine; 5-Methoxyindoleacetate; 6-Hydroxykynurenate; 8-Methoxykynurenate; 3-Methoxyanthranilate; 5-Hydroxyindoleacetylglycine; 3-Methyldioxyindole; 2-Formaminobenzoylacetate; Glucobrassicin; N-Methylserotonin; N-Methyltryptamine; Skatole; Picolinic acid; Indolylmethylthiohydroximate; Indolylmethyl-desulfoglucosinolate; S-(Indolylmethylthiohydroximoyl)-L-cysteine; N-Hydroxyl-tryptamine; (R)-(Indol-3-yl)lactate; 2-Oxoindole-3-acetate

[Related pathways]
* Glycolysis / Gluconeogenesis; Benzoate degradation; Phenylalanine, tyrosine and tryptophan biosynthesis; Aminobenzoate degradation; Nicotinate and nicotinamide metabolism
